Pantothenate and CoA biosynthesis in Nectria haematococca (strain 77-13-4 / ATCC MYA-4622 / FGSC 9596 / MPVI)
Subsystem of Path2Models BMID000000141329, a genome-scale metabolic model of Nectria haematococca (strain 77-13-4 / ATCC MYA-4622 / FGSC 9596 / MPVI). It holds 17 reactions and 25 genes.
The model assigns no subsystems; reactions are grouped by the KEGG pathway of their KEGG reaction, so a group may be only a fragment of its pathway. Arrows are two-way because the pipeline did not curate directions.

1. pyruvate:pyruvate acetaldehydetransferase (decarboxylating), EC 2.2.1.6, 4.1.3.18
   H(+) + 2 pyruvate <=> CO(2) + 2-acetyllactate  (intracellular)
   Genes: NECHADRAFT_59861 or NECHADRAFT_61644

2. 2,3-Dihydroxy-3-methylbutanoate:NADP+ oxidoreductase (isomerizing), EC 1.1.1.86
   H(+) + 2-acetyllactate + NADPH <=> NADP(+) + 2,3-dihydroxy-3-methylbutanoate  (intracellular)
   Genes: NECHADRAFT_61259

3. 2,3-Dihydroxy-3-methylbutanoate hydro-lyase, EC 4.2.1.9
   2,3-dihydroxy-3-methylbutanoate <=> H2O + 3-methyl-2-oxobutanoate  (intracellular)
   Genes: NECHADRAFT_105554 or NECHADRAFT_39348 or NECHADRAFT_43706

4. L-Valine:2-oxoglutarate aminotransferase, EC 2.6.1.42, 2.6.1.6
   3-methyl-2-oxobutanoate + L-glutamate <=> L-valine zwitterion + 2-oxoglutarate  (intracellular)
   Genes: NECHADRAFT_34242 or NECHADRAFT_44993 or NECHADRAFT_66745 or NECHADRAFT_71462 or NECHADRAFT_97945

5. 5,10-Methylenetetrahydrofolate:3-methyl-2-oxobutanoate hydroxymethyltransferase, EC 2.1.2.11
   (6R)-5,10-methylenetetrahydrofolate + H2O + 3-methyl-2-oxobutanoate <=> (6S)-5,6,7,8-tetrahydrofolate + 2-dehydropantoate  (intracellular)
   Genes: NECHADRAFT_32780

6. (R)-Pantoate:NADP+ 2-oxidoreductase, EC 1.1.1.169
   H(+) + NADPH + 2-dehydropantoate <=> NADP(+) + (R)-pantoate  (intracellular)
   Genes: NECHADRAFT_43146 or NECHADRAFT_45039 or NECHADRAFT_55090 or NECHADRAFT_97788

7. (R)-Pantoate:beta-alanine ligase (AMP-forming), EC 6.3.2.1
   H(+) + diphosphate(3-) + AMP + (R)-pantothenate <=> beta-alanine zwitterion + ATP + (R)-pantoate  (intracellular)
   Genes: NECHADRAFT_100842

8. L-aspartate 1-carboxy-lyase (beta-alanine-forming), EC 4.1.1.11, 4.1.1.15
   H(+) + L-aspartate(1-) <=> CO(2) + beta-alanine zwitterion  (intracellular)
   Genes: NECHADRAFT_102963 or NECHADRAFT_54444 or NECHADRAFT_92642

9. Pantothenate amidohydrolase, EC 3.5.1.22
   H2O + (R)-pantothenate <=> beta-alanine zwitterion + (R)-pantoate  (intracellular)
   Genes: NECHADRAFT_100842

10. N-[(R)-4'-Phosphopantothenoyl]-L-cysteine carboxy-lyase, EC 4.1.1.36
   H(+) + N-[(R)-4-phosphonatopantothenoyl]-L-cysteinate <=> CO(2) + D-pantetheine 4'-phosphate  (intracellular)
   Genes: NECHADRAFT_47384

11. ATP:pantothenate 4'-phosphotransferase, EC 2.7.1.33, 2.7.1.34
   H(+) + D-pantetheine 4'-phosphate + ADP <=> pantetheine + ATP  (intracellular)
   Genes: NECHADRAFT_103784

12. ATP:dephospho-CoA 3'-phosphotransferase, EC 2.7.1.24
   H(+) + CoA + ADP <=> ATP + 3'-dephospho-CoA(2-)  (intracellular)
   Genes: NECHADRAFT_71039

13. CoA:apo-[acyl-carrier-protein] pantetheinephosphotransferase, EC 2.7.8.-, 2.7.8.7
   CoA + apo-[acyl-carrier protein] <=> adenosine 3',5'-bisphosphate + holo-[acyl-carrier protein]  (intracellular)
   Genes: NECHADRAFT_35672

14. ATP:pantothenate 4'-phosphotransferase, EC 2.7.1.33
   H(+) + N-[(R)-4-phosphonatopantothenoyl]-L-cysteinate + ADP <=> ATP + N-[(R)-pantothenoyl]-L-cysteinate  (intracellular)
   Genes: NECHADRAFT_103784

15. (R)-4'-Phosphopantothenate:L-cysteine ligase, EC 6.3.2.5
   H(+) + diphosphate(3-) + AMP + N-[(R)-4-phosphonatopantothenoyl]-L-cysteinate <=> ATP + (R)-4'-phosphopantothenate + L-cysteine zwitterion  (intracellular)
   Genes: NECHADRAFT_67579

16. (R)-4'-Phosphopantothenate:L-cysteine ligase, EC 6.3.2.5
   (R)-4'-phosphopantothenate + L-cysteine zwitterion + CTP(3-) <=> H(+) + diphosphate(3-) + CMP + N-[(R)-4-phosphonatopantothenoyl]-L-cysteinate  (intracellular)
   Genes: NECHADRAFT_67579

17. ATP:pantothenate 4'-phosphotransferase, EC 2.7.1.33
   H(+) + (R)-4'-phosphopantothenate + ADP <=> ATP + (R)-pantothenate  (intracellular)
   Genes: NECHADRAFT_103784

Genes: NECHADRAFT_34242, NECHADRAFT_44993, NECHADRAFT_66745, NECHADRAFT_71462, NECHADRAFT_97945, NECHADRAFT_105554, NECHADRAFT_39348, NECHADRAFT_43706, NECHADRAFT_59861, NECHADRAFT_61644, NECHADRAFT_100842, NECHADRAFT_102963, NECHADRAFT_54444, NECHADRAFT_92642, NECHADRAFT_71039, NECHADRAFT_103784, NECHADRAFT_47384, NECHADRAFT_67579, NECHADRAFT_43146, NECHADRAFT_45039, NECHADRAFT_55090, NECHADRAFT_97788, NECHADRAFT_32780, NECHADRAFT_61259, NECHADRAFT_35672